# Secondary Metabolites: Glyoxylate Cycle (SMP0459815)

Organism: Raoultella planticola ATCC 33531
Category: Metabolite Pathway / Metabolic
Propagated by homology from SMP0000983

## Summary
The glyoxylate cycle starts with the interaction of Acetyl-Coa with a water molecule and Oxalacetic acid interact through a Citrate synthase resulting in a release of a coenzyme a and citric acid. The citric acid gets dehydrated through a citrate hydro-lyase resulting in the release of a water molecule and cis-Aconitic acid. The cis-Aconitic acid is then hydrated in an reversible reaction through an aconitate hydratase resulting in an Isocitric acid. The isocitric acid then interacts in a reversible reaction through isocitrate lyase resulting in the release of a succinic acid and a glyoxylic acid. The glyoxylic acid then reacts in a reversible reaction with an acetyl-coa, and a water molecule in a reversible reaction, resulting in a release of a coenzyme A, a hydrogen ion and an L-malic acid. The L-malic acid interacts in a reversible reaction through a NAD driven malate dehydrogenase resulting in the release of NADH, a hydrogen ion and an Oxalacetic acid.

## Compounds and other labels in the diagram
Acetyl-CoA; cis-Aconitic acid; Citric acid; Coenzyme A; Glyoxylic acid; Hydrogen Ion; Hydroxypropanedioic acid; Isocitric acid; L-Malic acid; Magnesium; NAD; NADH; Oxalacetic acid; Succinic acid; trans-Aconitic acid; Water

## Reactions among these elements
1. Oxalacetic acid => Citric acid
2. cis-Aconitic acid => trans-Aconitic acid